alpha-Linolenic acid metabolism - Vibrio neocaledonicus
KEGG pathway vnl00592
Organism: Vibrio neocaledonicus (Prokaryotes > Bacteria > other Gammaproteobacteria > Vibrio)
Derived from the reference map by orthology, which does not show that the pathway is active here.
Only part of this genome's gene assignments is listed here.
Class: Metabolism > Lipid metabolism

## Reactions
  3-Oxo-OPC8-CoA => OPC6-CoA. OPC6-CoA + Acetyl-CoA <=> CoA + 3-Oxo-OPC8-CoA (R07891, EC 2.3.1.16). Catalysed by acetyl-CoA acyltransferase: fadA (D3H41_00090), fadI (D3H41_12025).
  3-Oxo-OPC6-CoA => OPC4-CoA. OPC4-CoA + Acetyl-CoA <=> CoA + 3-Oxo-OPC6-CoA (R07895, EC 2.3.1.16). Catalysed by acetyl-CoA acyltransferase: fadA, fadI.
  3-Oxo-OPC4-CoA => (+)-7-Isojasmonic acid CoA. (+)-7-Isojasmonic acid CoA + Acetyl-CoA <=> CoA + 3-Oxo-OPC4-CoA (R07899, EC 2.3.1.16). Catalysed by acetyl-CoA acyltransferase: fadA, fadI.
  Phosphatidylcholine => (9Z,12Z,15Z)-Octadecatrienoic acid. Phosphatidylcholine + H2O <=> 1-Acyl-sn-glycero-3-phosphocholine + (9Z,12Z,15Z)-Octadecatrienoic acid (R07859, EC 3.1.1.4). Catalysed by phospholipase A1/A2: D3H41_18855.
  Phosphatidylcholine => (9Z,12Z,15Z)-Octadecatrienoic acid. Phosphatidylcholine + H2O <=> 2-Acyl-sn-glycero-3-phosphocholine + (9Z,12Z,15Z)-Octadecatrienoic acid (R07860, EC 3.1.1.32). Catalysed by phospholipase A1/A2: D3H41_18855.
